RNA biosynthesis > transcriptional regulation > NF-Y transcription factor complex > component NF-YC
Utricularia gibba, MapMan bin assignment (PLAZA 5.0)

Identifier: 15.5.49.3
Parent bin: RNA biosynthesis > transcriptional regulation > NF-Y transcription factor complex

Genes assigned to this bin (6):
- unitig_0.g1248
- unitig_32.g11735
- unitig_61.g26122
- unitig_61.g26371
- unitig_749.g14338
- unitig_8.g3785
